One subsystem of Path2Models BMID000000141850, a genome-scale metabolic model of Pseudomonas syringae pv. phaseolicola (strain 1448A / Race 6): 10 reactions and 10 genes.
The model assigns no subsystems; reactions are grouped by the KEGG pathway of their KEGG reaction, so a group may be only a fragment of its pathway. Arrows are two-way because the pipeline did not curate directions.

1. ATP:FMN adenylyltransferase, EC 2.7.7.2
   H(+) + ATP + flavin mononucleotide ⇌ diphosphate(3-) + FAD  (intracellular)
   Genes: PSPPH_0720
   KEGG R00161

2. GTP 7,8-8,9-dihydrolase (diphosphate-forming), EC 3.5.4.25
   3 H2O + GTP ⇌ 2 H(+) + diphosphate(3-) + formate + 2,5-diamino-4-hydroxy-6-(5-phosphonatoribosylamino)pyrimidine(3-)  (intracellular)
   Genes: PSPPH_2560 or PSPPH_4501 or PSPPH_4505
   KEGG R00425

3. 2,5-Diamino-6-hydroxy-4-(5-phosphoribosylamino)-pyrimidine 2-aminohydrolase, EC 3.5.4.26
   H(+) + H2O + 2,5-diamino-4-hydroxy-6-(5-phosphonatoribosylamino)pyrimidine(3-) ⇌ NH4(+) + 5-amino-6-(5-phospho-D-ribosylamino)uracil  (intracellular)
   Genes: PSPPH_4507
   KEGG R03459

4. 5-amino-6-(5-phosphoribitylamino)uracil:NADP+ 1'-oxidoreductase, EC 1.1.1.193
   H(+) + 5-amino-6-(5-phospho-D-ribosylamino)uracil + NADPH ⇌ 5-amino-6-(5-phospho-D-ribitylamino)uracil + NADP(+)  (intracellular)
   Genes: PSPPH_3758 or PSPPH_4507
   KEGG R03458

5. D-ribulose 5-phosphate formate-lyase (L-3,4-dihydroxybutan-2-one 4-phosphate-forming), EC 4.1.99.12
   H(+) + 1-deoxy-L-glycero-tetrulose 4-phosphate + formate ⇌ D-ribulose 5-phosphate(2-)  (intracellular)
   Genes: PSPPH_2560 or PSPPH_4505
   KEGG R07281

6. ATP:riboflavin 5'-phosphotransferase, EC 2.7.1.26
   H(+) + flavin mononucleotide + ADP ⇌ riboflavin + ATP  (intracellular)
   Genes: PSPPH_0720
   KEGG R00549

7. 6,7-Dimethyl-8-(1-D-ribityl)lumazine:6,7-dimethyl-8-(1-D-ribityl)lumazine 2,3-butanediyltransferase, EC 2.5.1.9
   H(+) + riboflavin + 5-amino-6-(D-ribitylamino)uracil ⇌ H(+) + 2 6,7-dimethyl-8-(1-D-ribityl)lumazine  (intracellular)
   Genes: PSPPH_4506
   KEGG R00066

8. 5-amino-6-(D-ribitylamino)uracil butanedionetransferase, EC 2.5.1.78, 2.5.1.9
   H(+) + 6,7-dimethyl-8-(1-D-ribityl)lumazine + 2 H2O + phosphate ⇌ H(+) + 1-deoxy-L-glycero-tetrulose 4-phosphate + 5-amino-6-(D-ribitylamino)uracil  (intracellular)
   Genes: PSPPH_3514 or PSPPH_4504
   KEGG R04457

9. CTP:riboflavin 5'-phosphotransferase, EC 2.7.1.161
   H(+) + CDP + flavin mononucleotide ⇌ riboflavin + CTP(3-)  (intracellular)
   Genes: PSPPH_0720
   KEGG R08574

10. R09083, EC 1.14.99.40
   5,6-dimethylbenzimidazole + H2O + D-erythrose 4-phosphate(2-) ⇌ FMNH2 + dioxygen  (intracellular)
   Genes: PSPPH_3700
   KEGG R09083

Subsystem: Riboflavin metabolism